Tetrahydrofolylpolyglutamate biosynthesis in Rhizophagus irregularis DAOM 197198w

Class: Cofactor biosynthesis. Proteins placed by automatic annotation (unreviewed entries).

Member: tetrahydrofolate synthase (EC 6.3.2.17). Genes: RirG_107150 (A0A015MN42)
  (6S)-5,6,7,8-tetrahydrofolyl-(gamma-L-Glu)(n) + L-glutamate + ATP = (6S)-5,6,7,8-tetrahydrofolyl-(gamma-L-Glu)(n+1) + ADP + phosphate + H(+) [RHEA:10580]
Member: dihydrofolate synthase (EC 6.3.2.12). Genes: RirG_081920 (A0A015KTV1)
  7,8-dihydropteroate + L-glutamate + ATP = 7,8-dihydrofolate + ADP + phosphate + H(+) [RHEA:23584]
